Organism: Streptomyces hundungensis. Proteins placed by automatic annotation (unreviewed entries).

Member: CDP-diacylglycerol--glycerol-3-phosphate 1-phosphatidyltransferase (EC 2.7.8.5). Genes: pgsA2 (DWB77_02159, A0A387H9I9)
  a CDP-1,2-diacyl-sn-glycerol + sn-glycerol 3-phosphate = a 1,2-diacyl-sn-glycero-3-phospho-(1'-sn-glycero-3'-phosphate) + CMP + H(+) [RHEA:12593]
Other members. Genes: pgsA1 (DWB77_06370, A0A387HSA0)

Pathway: phospholipid metabolism (lipid metabolism) in Streptomyces hundungensis.
